Fatty acid biosynthesis in Kangiella profundi

Class: Lipid metabolism. Proteins placed by automatic annotation (unreviewed entries).

Member: enoyl-[acyl-carrier-protein] reductase (NADH) (EC 1.3.1.9); trans-2-enoyl-CoA reductase (NAD(+)) (EC 1.3.1.44). Genes: fabV (CW740_02750, A0A2K9AGY0)
  a 2,3-saturated acyl-[ACP] + NAD(+) = a (2E)-enoyl-[ACP] + NADH + H(+) [RHEA:10240]
  a 2,3-saturated acyl-CoA + NAD(+) = a (2E)-enoyl-CoA + NADH + H(+) [RHEA:18177]
Member: beta-ketoacyl-[acyl-carrier-protein] synthase III (EC 2.3.1.180). Genes: fabH (CW740_05680, A0A2K9AY40)
  malonyl-[ACP] + acetyl-CoA + H(+) = 3-oxobutanoyl-[ACP] + CO2 + CoA [RHEA:12080]
Member: 3-hydroxyacyl-[acyl-carrier-protein] dehydratase (EC 4.2.1.59). Genes: CW740_09810 (A0A2K9ADK2)
  a (3R)-hydroxyacyl-[ACP] = a (2E)-enoyl-[ACP] + H2O [RHEA:13097]
Member: 3-oxoacyl-[acyl-carrier-protein] reductase (EC 1.1.1.100). Genes: fabG (CW740_05690, A0A2K9AUF5)
  a (3R)-hydroxyacyl-[ACP] + NADP(+) = a 3-oxoacyl-[ACP] + NADPH + H(+) [RHEA:17397]
Member: beta-ketoacyl-[acyl-carrier-protein] synthase I (EC 2.3.1.41). Genes: CW740_09815 (A0A2K9B3M3)
  a fatty acyl-[ACP] + malonyl-[ACP] + H(+) = a 3-oxoacyl-[ACP] + holo-[ACP] + CO2 [RHEA:22836]
  (3Z)-decenoyl-[ACP] + malonyl-[ACP] + H(+) = 3-oxo-(5Z)-dodecenoyl-[ACP] + holo-[ACP] + CO2 [RHEA:54940]
Member: beta-ketoacyl-[acyl-carrier-protein] synthase I (EC 2.3.1.41); beta-ketoacyl-[acyl-carrier-protein] synthase II (EC 2.3.1.179). Genes: fabF (CW740_05700, A0A2K9AQT2)
  a fatty acyl-[ACP] + malonyl-[ACP] + H(+) = a 3-oxoacyl-[ACP] + holo-[ACP] + CO2 [RHEA:22836]
  (9Z)-hexadecenoyl-[ACP] + malonyl-[ACP] + H(+) = 3-oxo-(11Z)-octadecenoyl-[ACP] + holo-[ACP] + CO2 [RHEA:55040]
Other members. Genes: CW740_12165 (A0A2K9AEX0), CW740_12150 (A0A2K9AM03), acpP (CW740_05695, A0A2K9AMD0), CW740_01030 (A0A2K9ANA2)
